# Phosphonate and phosphinate metabolism - Candidatus Nitrospira inopinata
KEGG pathway nio00440
Organism: Candidatus Nitrospira inopinata (Prokaryotes > Bacteria > Nitrospirota > Nitrospira)
Derived from the reference map by orthology, which does not show that the pathway is active here.
Class: Metabolism > Metabolism of other amino acids

Natural products containing carbon-phosphorous bonds, so-called C-P compounds, are derivatives of phosphonate and phosphinate with substitution of alkyl group for hydrogen of phosphorus-hydrogen bonds. C-P compounds have been found in many organisms, but only protists and bacteria, mostly Actinobacteria, have biosynthetic capacity. A common reaction in the biosynthetic pathway is C-P bond forming reaction from phosphoenolpyruvate (PEP) to phosphonopyruvate (PnPy) catalyzed by PEP phosphomutase. 2-Aminoethylphosphonate (AEP) is the most abundant C-P compound in the natural world. AEP derivatives include phosphonoprotein, phosphonoglycan, and phosphonolipid. Other known C-P compounds are bioactive substances used in medicine (antibiotics) and agriculture (herbicide) such as fosfomycin, FR-33289, rhizocticin, and bialaphos.

Reactions
Phosphoenolpyruvate <=> 3-Phosphonopyruvate (R00661, EC 5.4.2.9). Catalysed by phosphoenolpyruvate phosphomutase: NITINOP_0319.
2-Aminoethylphosphonate => Phosphonoacetaldehyde. 2-Aminoethylphosphonate + Pyruvate <=> Phosphonoacetaldehyde + L-Alanine (R04152, EC 2.6.1.37). Catalysed by 2-aminoethylphosphonate-pyruvate transaminase: phnW (NITINOP_0315).
